Exopolysaccharide biosynthesis - Periweissella cryptocerci
KEGG pathway wei00543
Organism: Periweissella cryptocerci (Prokaryotes > Bacteria > Bacilli > Periweissella)
Derived from the reference map by orthology, which does not show that the pathway is active here.
Only part of this genome's gene assignments is listed here.
Class: Metabolism > Glycan biosynthesis and metabolism

Genes:
* EQG49_06755: serine acetyltransferase [K00640; EC 2.3.1.30]
